Organism: Chlamydomonas reinhardtii
Source: MapMan bin assignment (MapMan 3, JGI v5.5)

Genes assigned to this bin (1):
- CHLRE_08g382620v5 (uncharacterized protein)

MapMan bin: "development > unspecified;signalling > G-proteins;RNA > regulation of transcription > general transcription, TBP-binding protein"
Parent bin: development > unspecified;signalling > G-proteins;RNA > regulation of transcription
